# Glycerolipid metabolism - Corynebacterium callunae
KEGG pathway ccn00561
Organism: Corynebacterium callunae (Prokaryotes > Bacteria > Actinomycetota > Corynebacterium)
The steps and any description are KEGG's general ones. This genome's genes are matched to them by orthology.
Class: Metabolism > Lipid metabolism

## Reactions
1-Acyl-sn-glycerol 3-phosphate => Phosphatidate. Phosphatidate + CoA <=> 1-Acyl-sn-glycerol 3-phosphate + Acyl-CoA (R02241, EC 2.3.1.51). Catalysed by 1-acyl-sn-glycerol-3-phosphate acyltransferase: H924_09205.
1,2-Diacyl-sn-glycerol => Triacylglycerol. Triacylglycerol + CoA <=> 1,2-Diacyl-sn-glycerol + Acyl-CoA (R02251, EC 2.3.1.20). Catalysed by diacylglycerol O-acyltransferase / trehalose O-mycolyltransferase / mycolyltransferase Ag85: H924_12100.
sn-Glycerol 3-phosphate => Glycerol. sn-Glycerol 3-phosphate + H2O <=> Glycerol + Orthophosphate (R00841, EC 3.1.3.21). Catalysed by glycerol-1-phosphatase: H924_06500.
Glycerol => sn-Glycerol 3-phosphate. ATP + Glycerol <=> ADP + sn-Glycerol 3-phosphate (R00847, EC 2.7.1.30). Catalysed by glycerol kinase: glpK (H924_12170).
D-Glycerate => 2-Phospho-D-glycerate. D-Glycerate + ATP <=> 2-Phospho-D-glycerate + ADP (R08572, EC 2.7.1.165). Catalysed by glycerate 2-kinase: H924_08755.
Glycerol <=> D-Glyceraldehyde. Glycerol + NADP+ <=> D-Glyceraldehyde + NADPH + H+ (R01041, EC 1.1.1.2). Catalysed by alcohol dehydrogenase (NADP+): H924_01430.
